Organism: Halalkalicoccus jeotgali B3, genome GCF_000196895.1 (Euryarchaeota); 10 of 11 orthologous groups of one pathway present.

- PrsA, Phosphoribosylpyrophosphate synthetase (COG0462; EC 2.7.6.1): HACJB3_RS00285 (WP_008419135.1, 282 aa)
- HisG, ATP phosphoribosyltransferase (COG0040; EC 2.4.2.17): HACJB3_RS02055 (WP_008418456.1, 282 aa)
- HisI2, Phosphoribosyl-ATP pyrophosphohydrolase (COG0140; EC 3.6.1.31): HACJB3_RS12925 (WP_008416016.1, 96 aa)
- HisI1, Phosphoribosyl-AMP cyclohydrolase (COG0139; EC 3.5.4.19): HACJB3_RS00260 (WP_008419144.1, 122 aa)
- HisA, Phosphoribosylformimino-5-aminoimidazole carboxamide ribonucleotide (ProFAR) isomerase (COG0106; EC 5.3.1.16): HACJB3_RS00240 (WP_013199313.1, 242 aa)
- HisF, Imidazole glycerol-phosphate, synthase subunit (COG0107; EC 4.3.2.10): HACJB3_RS09590 (WP_008417155.1, 270 aa)
- HisH, Imidazole glycerol-phosphate synthase, glutamine amidotransferase subunit (COG0118; EC 4.3.2.10): HACJB3_RS03515 (WP_008417912.1, 222 aa)
- HisB2, Imidazole glycerol-phosphate dehydratase (COG0131; EC 4.2.1.19): HACJB3_RS00310 (WP_008419126.1, 195 aa)
- HIS2, Histidinol phosphatase, PHP family (COG1387; EC 3.1.3.15): HACJB3_RS12140 (WP_013199520.1, 580 aa)
- HisD, Histidinol dehydrogenase (COG0141; EC 1.1.1.23): HACJB3_RS06815 (WP_008415093.1, 441 aa)
Not found in this genome: HisB1/GmhB (COG0241)

Pathway or system: Histidine biosynthesis.
